Organism: Aeromicrobium chenweiae. Proteins placed by automatic annotation (unreviewed entries).

Sub-pathway: L-seryl-tRNA(Sec) from L-serine and tRNA(Sec)
Step 1 of 1: serine--tRNA ligase (EC 6.1.1.11). Genes: serS (C3E78_00365, A0A2S0WHV2)
  tRNA(Ser) + L-serine + ATP = L-seryl-tRNA(Ser) + AMP + diphosphate + H(+) [RHEA:12292]
  tRNA(Sec) + L-serine + ATP = L-seryl-tRNA(Sec) + AMP + diphosphate + H(+) [RHEA:42580]

Pathway: selenocysteinyl-tRNA(Sec) biosynthesis (aminoacyl-trna biosynthesis) in Aeromicrobium chenweiae.
